EMBL GEMs Micromonospora inyonensis DSM 46123: Pyrimidine metabolism
Organism: Micromonospora inyonensis DSM 46123
3 reactions and 3 genes.
The model file names no subsystems; reactions are grouped by the subsystem or pathway that their identifiers have in BiGG, VMH, KEGG or MetaCyc, so a group may be only a fragment of its pathway.

1. DCTP deaminase (DCTPD2), EC 3.5.4.13
   CTP + H+ + H2O => Ammonium + UTP  (cytosol)
   Genes: WP_091454280.1

2. ITP:cytidine 5'-phosphotransferase (ITCY), EC 2.7.1.48
   Cytidine + ITP => CMP + H+ + IDP  (cytosol)
   Genes: WP_091451331.1 or WP_091459104.1

3. Uridine kinase (ITP:Uridine) (URIK3), EC 2.7.1.48
   ITP + Uridine => H+ + IDP + UMP  (cytosol)
   Genes: WP_091451331.1 or WP_091459104.1